Pathway: Novobiocin biosynthesis - Lautropia mirabilis
KEGG pathway lmir00401
Organism: Lautropia mirabilis (Prokaryotes > Bacteria > Betaproteobacteria > Lautropia)
Derived from the reference map by orthology, which does not show that the pathway is active here.
Only part of this genome's gene assignments is listed here.
Class: Metabolism > Biosynthesis of other secondary metabolites

Reactions:
* L-Tyrosine <=> 3-(4-Hydroxyphenyl)pyruvate. L-Tyrosine + 2-Oxoglutarate <=> 3-(4-Hydroxyphenyl)pyruvate + L-Glutamate (R00734, EC 2.6.1.57, 2.6.1.9). Catalysed by histidinol-phosphate aminotransferase: hisC2_1 (NCTC12852_01220), hisC2_2 (NCTC12852_01766); aromatic-amino-acid transaminase: tyrB (NCTC12852_01771).
* Prephenate => 3-(4-Hydroxyphenyl)pyruvate. Prephenate + NAD+ <=> 3-(4-Hydroxyphenyl)pyruvate + CO2 + NADH + H+ (R01728, EC 1.3.1.12). Catalysed by prephenate dehydrogenase: tyrC (NCTC12852_01221).
